Lipid metabolism > fatty acid biosynthesis > fatty acid desaturation > delta-9 stearoyl-ACP desaturase
Oryza sativa Kitaake, MapMan bin assignment (PLAZA 5.0)

Identifier: 5.1.7.2
Parent bin: Lipid metabolism > fatty acid biosynthesis > fatty acid desaturation

Genes assigned to this bin (8):
OsKitaake01g422000 OsKitaake01g449700 OsKitaake02g180900 OsKitaake03g220500 OsKitaake03g332650 OsKitaake04g101200 OsKitaake08g063800 OsKitaake08g063900
